Organism: Beta vulgaris
Source: MapMan bin assignment (PLAZA 5.0)

Genes assigned to this bin (2):
- EL10Ac5g12451
- EL10Ac4g09902

MapMan bin: Protein biosynthesis > organelle machinery > mitochondrial ribosome > large ribosomal subunit proteome > component mtRPL18
Identifier: 17.7.1.1.17
Parent bin: Protein biosynthesis > organelle machinery > mitochondrial ribosome > large ribosomal subunit proteome
